Cysteine biosynthesis in Kyrpidia tusciae DSM 2912

Genome GCF_000092905.1 (Bacilli); 5 of 8 orthologous groups present.

- MET3, Sulfate adenylyltransferase small subunit (COG2046; EC 2.7.7.4): BTUS_RS01010 (WP_041303522.1, 392 aa)
  sulfate + ATP + H(+) = adenosine 5'-phosphosulfate + diphosphate
- CysH, Phosphoadenylyl sulfate (PAPS) reductase (COG0175; EC 1.8.4.8): BTUS_RS01000 (WP_041304603.1, 227 aa)
  [thioredoxin]-disulfide + sulfite + adenosine 3',5'-bisphosphate + 2 H(+) = [thioredoxin]-dithiol + 3'-phosphoadenylyl sulfate
- CysI, Sulfite reductase beta subunit (hemoprotein) (COG0155; EC 1.8.1.2): BTUS_RS05695 (WP_013075161.1, 591 aa)
  hydrogen sulfide + 3 NADP(+) + 3 H2O = sulfite + 3 NADPH + 4 H(+)
- CysE, Serine acetyltransferase (COG1045; EC 2.3.1.30): BTUS_RS00690 (WP_013074202.1, 229 aa)
  L-serine + acetyl-CoA = O-acetyl-L-serine + CoA
- CysK, Cysteine synthase (COG0031; EC 2.5.1.47): BTUS_RS06470 (WP_013075313.1, 308 aa)
  O-acetyl-L-serine + hydrogen sulfide = L-cysteine + acetate
Not found in this genome: CysN (COG2895), CysC (COG0529), CysJ (COG0369)
